A KEGG organism pathway
Organism: Candidatus Sulfuricurvum sp. RIFRC-1 (Prokaryotes > Bacteria > Campylobacterota > Sulfuricurvum)
Genes are placed on KEGG's reference pathway by orthology. The organism may not use every step.

Reaction sequence 1
1. Phosphoenolpyruvate + D-Erythrose 4-phosphate => 2-Dehydro-3-deoxy-D-arabino-heptonate 7-phosphate. Phosphoenolpyruvate + D-Erythrose 4-phosphate + H2O <=> 2-Dehydro-3-deoxy-D-arabino-heptonate 7-phosphate + Orthophosphate (R01826, EC 2.5.1.54). Catalysed by 3-deoxy-7-phosphoheptulonate synthase: B649_04985.
2. 2-Dehydro-3-deoxy-D-arabino-heptonate 7-phosphate => 3-Dehydroquinate. 2-Dehydro-3-deoxy-D-arabino-heptonate 7-phosphate <=> 3-Dehydroquinate + Orthophosphate (R03083, EC 4.2.3.4). Catalysed by 3-dehydroquinate synthase: B649_07330, B649_09985.
3. 3-Dehydroquinate <=> 3-Dehydroshikimate. 3-Dehydroquinate <=> 3-Dehydroshikimate + H2O (R03084, EC 4.2.1.10). Catalysed by 3-dehydroquinate dehydratase II: B649_02360.
4. 3-Dehydroshikimate <=> Shikimate. Shikimate + NADP+ <=> 3-Dehydroshikimate + NADPH + H+ (R02413, EC 1.1.1.25). Catalysed by shikimate dehydrogenase: B649_04940.
5. Shikimate => Shikimate 3-phosphate. ATP + Shikimate <=> ADP + Shikimate 3-phosphate (R02412, EC 2.7.1.71). Catalysed by shikimate kinase: B649_03155.
6. Shikimate 3-phosphate <=> 5-O-(1-Carboxyvinyl)-3-phosphoshikimate. Phosphoenolpyruvate + Shikimate 3-phosphate <=> Orthophosphate + 5-O-(1-Carboxyvinyl)-3-phosphoshikimate (R03460, EC 2.5.1.19). Catalysed by 3-phosphoshikimate 1-carboxyvinyltransferase: B649_07680.
7. 5-O-(1-Carboxyvinyl)-3-phosphoshikimate => Chorismate. 5-O-(1-Carboxyvinyl)-3-phosphoshikimate <=> Chorismate + Orthophosphate (R01714, EC 4.2.3.5). Catalysed by chorismate synthase: B649_11675.

Reaction sequence 2
1. Chorismate => Anthranilate. Chorismate + Ammonia <=> Anthranilate + Pyruvate + H2O (R00985, EC 4.1.3.27). Catalysed by anthranilate synthase component I: B649_04945; anthranilate synthase component II: B649_03320. Alternatively: Chorismate + L-Glutamine <=> Anthranilate + Pyruvate + L-Glutamate (R00986, EC 4.1.3.27). Catalysed by anthranilate synthase component I: B649_04945; anthranilate synthase component II: B649_03320.
2. Anthranilate <=> N-(5-Phospho-D-ribosyl)anthranilate. N-(5-Phospho-D-ribosyl)anthranilate + Diphosphate <=> Anthranilate + 5-Phospho-alpha-D-ribose 1-diphosphate (R01073, EC 2.4.2.18). Catalysed by anthranilate phosphoribosyltransferase: B649_07365.
3. N-(5-Phospho-D-ribosyl)anthranilate <=> 1-(2-Carboxyphenylamino)-1-deoxy-D-ribulose 5-phosphate (R03509, EC 5.3.1.24). Catalysed by phosphoribosylanthranilate isomerase: B649_01670.
4. 1-(2-Carboxyphenylamino)-1-deoxy-D-ribulose 5-phosphate <=> Indoleglycerol phosphate. 1-(2-Carboxyphenylamino)-1-deoxy-D-ribulose 5-phosphate <=> Indoleglycerol phosphate + CO2 + H2O (R03508, EC 4.1.1.48). Catalysed by indole-3-glycerol phosphate synthase: B649_03815.
5. Indoleglycerol phosphate <=> L-Tryptophan. L-Serine + Indoleglycerol phosphate <=> L-Tryptophan + D-Glyceraldehyde 3-phosphate + H2O (R02722, EC 4.2.1.20). Catalysed by tryptophan synthase alpha chain: B649_09360; tryptophan synthase beta chain: B649_07240.

Reaction sequence 3
1. Chorismate <=> Prephenate (R01715, EC 5.4.99.5). Catalysed by chorismate mutase / prephenate dehydratase: B649_09165.
2. Prephenate <=> 3-(4-Hydroxyphenyl)pyruvate. Prephenate + NAD+ <=> 3-(4-Hydroxyphenyl)pyruvate + CO2 + NADH + H+ (R01728, EC 1.3.1.12). Catalysed by prephenate dehydrogenase: B649_02115.
3. 3-(4-Hydroxyphenyl)pyruvate <=> L-Tyrosine. L-Tyrosine + 2-Oxoglutarate <=> 3-(4-Hydroxyphenyl)pyruvate + L-Glutamate (R00734, EC 2.6.1.1, 2.6.1.9). Catalysed by aspartate aminotransferase: B649_05330; histidinol-phosphate aminotransferase: B649_09160.

Further reactions
  Prephenate => Phenylpyruvate. Prephenate <=> Phenylpyruvate + H2O + CO2 (R01373, EC 4.2.1.51). Catalysed by chorismate mutase / prephenate dehydratase: B649_09165.
  Phenylpyruvate <=> L-Phenylalanine. L-Phenylalanine + 2-Oxoglutarate <=> Phenylpyruvate + L-Glutamate (R00694, EC 2.6.1.1, 2.6.1.9). Catalysed by aspartate aminotransferase: B649_05330; histidinol-phosphate aminotransferase: B649_09160.
  L-Arogenate => L-Phenylalanine. L-Arogenate <=> L-Phenylalanine + H2O + CO2 (R00691, EC 4.2.1.51). Catalysed by chorismate mutase / prephenate dehydratase: B649_09165.
  Indoleglycerol phosphate <=> Indole. Indoleglycerol phosphate <=> Indole + D-Glyceraldehyde 3-phosphate (R02340, EC 4.2.1.20). Catalysed by tryptophan synthase alpha chain: B649_09360; tryptophan synthase beta chain: B649_07240.
  Indole => L-Tryptophan. L-Serine + Indole <=> L-Tryptophan + H2O (R00674, EC 4.2.1.20). Catalysed by tryptophan synthase alpha chain: B649_09360; tryptophan synthase beta chain: B649_07240.

This pathway is Phenylalanine, tyrosine and tryptophan biosynthesis - Candidatus Sulfuricurvum sp. RIFRC-1.
KEGG pathway sulr00400
Class: Metabolism > Amino acid metabolism

Modules complete in this genome
  Shikimate pathway, phosphoenolpyruvate + erythrose-4P => chorismate (M00022)
  Tryptophan biosynthesis, chorismate => tryptophan (M00023)
